Glycogen biosynthesis in Kolteria novifilia

Class: Glycan biosynthesis. Proteins placed by automatic annotation (unreviewed entries).

Member: glucose-1-phosphate adenylyltransferase (EC 2.7.7.27). Genes: glgC_2 (Pan216_46720, A0A518B9Y9)
  alpha-D-glucose 1-phosphate + ATP + H(+) = ADP-alpha-D-glucose + diphosphate [RHEA:12120]
Member: starch synthase (EC 2.4.1.21). Genes: glgA_1 (Pan216_28960, A0A518B4X7), glgA_2 (Pan216_55120, A0A518BCB3)
  [(1->4)-alpha-D-glucosyl](n) + ADP-alpha-D-glucose = [(1->4)-alpha-D-glucosyl](n+1) + ADP + H(+) [RHEA:18189]
Other members. Genes: glgC_1 (Pan216_37610, A0A518B7D3), glgB (Pan216_48170, A0A518BAC7)
